Organism: Antrostomus carolinensis. Proteins placed by automatic annotation (unreviewed entries).

Sub-pathway: glutaryl-CoA from L-lysine
Step 1 of 6: saccharopine dehydrogenase (NAD(+), L-glutamate-forming) (EC 1.5.1.9); saccharopine dehydrogenase (NADP(+), L-lysine-forming) (EC 1.5.1.8). Genes: N321_02132 (A0A094NCD5)
  L-saccharopine + NAD(+) + H2O = (S)-2-amino-6-oxohexanoate + L-glutamate + NADH + H(+) [RHEA:24520]
  L-saccharopine + NADP(+) + H2O = L-lysine + 2-oxoglutarate + NADPH + H(+) [RHEA:19373]

Not placed at a step:
Other members. Genes: N321_09726 (A0A094KF45)

Pathway: L-lysine degradation via saccharopine pathway (amino-acid degradation) in Antrostomus carolinensis.
